Organism: Bergeyella cardium HPQL, genome GCF_009914665.1 (Bacteroidota); 7 of 11 orthologous groups of one pathway present.

- Cdd, Cytidine deaminase (COG0295; EC 3.5.4.5): DBX24_RS05245 (WP_120489640.1, 159 aa)
  (1) cytidine + H2O + H(+) = uridine + NH4(+). (2) 2'-deoxycytidine + H2O + H(+) = 2'-deoxyuridine + NH4(+)
- Upp, Uracil phosphoribosyltransferase (COG0035; EC 2.4.2.9): DBX24_RS07790 (WP_120489187.1, 216 aa)
  UMP + diphosphate = 5-phospho-alpha-D-ribose 1-diphosphate + uracil
- Udk, Uridine kinase (COG0572; EC 2.7.1.48): DBX24_RS00570 (WP_160223637.1, 204 aa)
  (1) uridine + ATP = UMP + ADP + H(+). (2) cytidine + ATP = CMP + ADP + H(+)
- NrdB, Ribonucleotide reductase beta subunit (COG0208; EC 1.17.4.1): DBX24_RS06560 (WP_120489422.1, 317 aa)
  a 2'-deoxyribonucleoside 5'-diphosphate + [thioredoxin]-disulfide + H2O = a ribonucleoside 5'-diphosphate + [thioredoxin]-dithiol
- NrdA, Ribonucleotide reductase alpha subunit (COG0209; EC 1.17.4.1): DBX24_RS06545 (WP_120489425.1, 551 aa)
  a 2'-deoxyribonucleoside 5'-diphosphate + [thioredoxin]-disulfide + H2O = a ribonucleoside 5'-diphosphate + [thioredoxin]-dithiol
- Tdk, Thymidine kinase (COG1435; EC 2.7.1.21): DBX24_RS03590 (WP_120488339.1, 195 aa)
  thymidine + ATP = dTMP + ADP + H(+)
- Udp, Uridine phosphorylase (COG2820; EC 2.4.2.3): DBX24_RS01555 (WP_120488672.1, 284 aa)
  uridine + phosphate = alpha-D-ribose 1-phosphate + uracil
Not found in this genome: SsnA (COG0402), PyrR (COG2065), DeoA (COG0213), URH1 (COG1957)

Pathway or system: Pyrimidine salvage.
